A KEGG organism pathway
Organism: Brevibacillus sedimenti (Prokaryotes > Bacteria > Bacilli > Brevibacillus)
Projected from a reference pathway through KEGG orthologs, so not all of it need apply to this organism.
Only part of this genome's gene assignments is listed here.

[Reaction sequence 1 (genes listed for only part of it)]
1. Pyruvate => (R)-2-Methylmalate. Reaction R07399.
2. (R)-2-Methylmalate <=> 2-Methylmaleate. (R)-2-Methylmalate <=> 2-Methylmaleate + H2O (R03896, EC 4.2.1.35). Catalysed by 3-isopropylmalate/(R)-2-methylmalate dehydratase large subunit: leuC (IRT44_14735); 3-isopropylmalate/(R)-2-methylmalate dehydratase small subunit: leuD (IRT44_14730).
3. 2-Methylmaleate <=> D-erythro-3-Methylmalate. 2-Methylmaleate + H2O <=> D-erythro-3-Methylmalate (R03898, EC 4.2.1.35). Catalysed by 3-isopropylmalate/(R)-2-methylmalate dehydratase large subunit: leuC; 3-isopropylmalate/(R)-2-methylmalate dehydratase small subunit: leuD.
4. D-erythro-3-Methylmalate <=> 2-Oxobutanoate. 2-Oxobutanoate + CO2 + NADH + H+ <=> D-erythro-3-Methylmalate + NAD+ (R00994, EC 1.1.1.85). Catalysed by 3-isopropylmalate dehydrogenase: leuB (IRT44_10735).

[Further reactions]
Pyruvate => (S)-2-Acetolactate. (S)-2-Acetolactate + CO2 <=> 2 Pyruvate (R00226, EC 2.2.1.6). Catalysed by acetolactate synthase I/II/III large subunit: ilvB (IRT44_10715); acetolactate synthase I/III small subunit: ilvN (IRT44_10720).
Itaconate <=> Itaconyl-CoA. ATP + Itaconate + CoA <=> ADP + Orthophosphate + Itaconyl-CoA (R02404, EC 6.2.1.5). Catalysed by succinyl-CoA synthetase alpha subunit: IRT44_09930, sucD (IRT44_16535); succinyl-CoA synthetase beta subunit: IRT44_09925, sucC (IRT44_16540).
(3S)-Citramalyl-CoA <=> Itaconyl-CoA. (3S)-Citramalyl-CoA <=> Itaconyl-CoA + H2O (R02491, EC 4.2.1.56). Catalysed by itaconyl-CoA hydratase: IRT44_09900.

The pathway described above: C5-Branched dibasic acid metabolism - Brevibacillus sedimenti
KEGG pathway ased00660
Class: Metabolism > Carbohydrate metabolism
